Organism: Triticum turgidum
Source: MapMan bin assignment (PLAZA 5.0)

Apocytochrome b component PetB (1):
TRITD6Av1G097200

Rieske iron-sulfur component PetC (2):
TRITD2Av1G078520, TRITD2Bv1G086350

Component PetM/VII (2):
TRITD5Av1G208100 TRITD5Bv1G204420

Assembly (23):
TRITD3Av1G264380, TRITD5Bv1G204830, TRITD3Bv1G024780, TRITD1Bv1G116280, TRITD5Av1G104310, TRITD2Av1G274400, TRITD1Av1G123400, TRITD5Av1G208570, TRITD1Av1G211210, TRITD3Bv1G262520, TRITD3Bv1G274920, TRITD5Bv1G084880, TRITD2Bv1G238270, TRITD4Av1G093780, TRITD3Bv1G186330, TRITD3Av1G205700, TRITD3Av1G021070, TRITD5Av1G208190, TRITD3Av1G267850, TRITD3Bv1G259120, TRITD3Bv1G075960, TRITD3Av1G278950, TRITD5Bv1G204530

MapMan bin: Photosynthesis > photophosphorylation > cytochrome b6/f complex
Identifier: 1.1.2
Parent bin: Photosynthesis > photophosphorylation
Child terms with annotated genes: Photosynthesis > photophosphorylation > cytochrome b6/f complex > apocytochrome b component PetB (1); Photosynthesis > photophosphorylation > cytochrome b6/f complex > Rieske iron-sulfur component PetC (2); Photosynthesis > photophosphorylation > cytochrome b6/f complex > component PetM/VII (2); Photosynthesis > photophosphorylation > cytochrome b6/f complex > assembly (23)
